Galactose metabolism in Streptomyces roseus

Class: Carbohydrate metabolism. Proteins placed by automatic annotation (unreviewed entries).

Member: galactokinase (EC 2.7.1.6). Genes: galK (ACS04_16200, A0A0J6XRA7)
  alpha-D-galactose + ATP = alpha-D-galactose 1-phosphate + ADP + H(+) [RHEA:13553]
Member: UDP-glucose--hexose-1-phosphate uridylyltransferase (EC 2.7.7.12). Genes: ACS04_16195 (A0A0J7AI53), ACS04_04790 (A0A0J7APA3)
  alpha-D-galactose 1-phosphate + UDP-alpha-D-glucose = alpha-D-glucose 1-phosphate + UDP-alpha-D-galactose [RHEA:13989]
Member: UDP-glucose 4-epimerase (EC 5.1.3.2). Genes: ACS04_33185 (A0A0J6XHA3), ACS04_25740 (A0A0J6XLI5)
  UDP-alpha-D-glucose = UDP-alpha-D-galactose [RHEA:22168]
